Murein Biosynthesis in Deinococcus soli Cha et al 2016 N5
Subsystem of EMBL GEMs Deinococcus soli Cha et al 2016 N5, a genome-scale metabolic model of Deinococcus soli Cha et al 2016 N5. It holds 10 reactions and 7 genes.
The model file names no subsystems; reactions are grouped by the subsystem or pathway that their identifiers have in BiGG, VMH, KEGG or MetaCyc, so a group may be only a fragment of its pathway.

1. Murein D,D-carboxypeptidase (murein5p3p) (periplasm) (MDDCP5pp), EC 3.4.16.4
   H2O + Two linked disacharide pentapeptide and tripeptide murein units (uncrosslinked, middle of chain) → D-Alanine + Two linked disacharide tetrapeptide and tripeptide murein units (uncrosslinked, middle of chain)  (periplasm)
   Genes: WP_046844158.1

2. Murein polymerizing transglycosylase (MPTG)
   2 Undecaprenyl-diphospho-N-acetylmuramoyl-(N-acetylglucosamine)-L-ala-D-glu-meso-2,6-diaminopimeloyl-D-ala-D-ala [cytosol] → 2 H+ [cytosol] + 2 Undecaprenyl diphosphate [cytosol] + Two linked disacharide pentapeptide murein units (uncrosslinked, middle of chain) [periplasm]
   Genes: WP_046843498.1 or WP_046844519.1 or WP_046844914.1 or WP_081424634.1 or (WP_046843498.1 and WP_046845228.1)

3. Murein crosslinking transpeptidase 1A:(A2pm->D-ala) (periplasm) (MCTP1App)
   Two linked disacharide pentapeptide murein units (uncrosslinked, middle of chain) → D-Alanine + Two disacharide linked murein units, pentapeptide crosslinked tetrapeptide (A2pm->D-ala) (middle of chain)  (periplasm)
   Genes: WP_046843498.1 or WP_081424462.1

4. Murein D,D-carboxypeptidase (murein5px4p) (periplasm) (MDDCP1pp), EC 3.4.16.4
   H2O + Two disacharide linked murein units, pentapeptide crosslinked tetrapeptide (A2pm->D-ala) (middle of chain) → D-Alanine + Two disacharide linked murein units, tetrapeptide corsslinked tetrapeptide (A2pm->D-ala) (middle of chain)  (periplasm)
   Genes: WP_046844158.1

5. Murein crosslinking transpeptidase 1B:(A2pm->A2pm) (periplasm) (MCTP1Bpp)
   Two linked disacharide pentapeptide murein units (uncrosslinked, middle of chain) → D-Alanyl-D-alanine + Two disacharide linked murein units, pentapeptide corsslinked tripeptide (A2pm->A2pm) (middle of chain)  (periplasm)
   Genes: WP_046843498.1 or WP_081424462.1

6. Murein D,D-carboxypeptidase (murein5p5p) (periplasm) (MDDCP3pp), EC 3.4.16.4
   H2O + Two linked disacharide pentapeptide murein units (uncrosslinked, middle of chain) → D-Alanine + Two linked disacharide pentapeptide and tetrapeptide murein units (uncrosslinked, middle of chain)  (periplasm)
   Genes: WP_046844158.1

7. Murein D,D-carboxypeptidase (murein5p4p) (periplasm) (MDDCP4pp), EC 3.4.16.4
   H2O + Two linked disacharide pentapeptide and tetrapeptide murein units (uncrosslinked, middle of chain) → D-Alanine + Two linked disacharide tetrapeptide murein units (uncrosslinked, middle of chain)  (periplasm)
   Genes: WP_046844158.1

8. Murein polymerizing transglycosylase 2 (three linked units) (MPTG2)
   Undecaprenyl-diphospho-N-acetylmuramoyl-(N-acetylglucosamine)-L-ala-D-glu-meso-2,6-diaminopimeloyl-D-ala-D-ala [cytosol] + Two linked disacharide pentapeptide murein units (uncrosslinked, middle of chain) [periplasm] → H+ [cytosol] + Undecaprenyl diphosphate [cytosol] + Three linked disacharide pentapeptide murein units (uncrosslinked, middle of chain) [periplasm]
   Genes: WP_046843498.1 or (WP_046843498.1 and WP_046845228.1)

9. Murein crosslinking transpeptidase 1A:(A2pm->D-ala) (periplasm) (MCTP2App)
   Three linked disacharide pentapeptide murein units (uncrosslinked, middle of chain) → 2 D-Alanine + Three disacharide linked murein units (pentapeptide crosslinked tetrapeptide (A2pm->D-ala) tetrapeptide corsslinked tetrapeptide (A2pm->D-ala)) (middle of chain)  (periplasm)
   Genes: WP_046843498.1 or WP_081424462.1

10. Murein D,D-carboxypeptidase (murein5px4px4p) (periplasm) (MDDCP2pp), EC 3.4.16.4
   H2O + Three disacharide linked murein units (pentapeptide crosslinked tetrapeptide (A2pm->D-ala) tetrapeptide corsslinked tetrapeptide (A2pm->D-ala)) (middle of chain) → D-Alanine + Three disacharide linked murein units (tetrapeptide crosslinked tetrapeptide (A2pm->D-ala) & tetrapeptide corsslinked tetrapeptide (A2pm->D-ala)) (middle of chain)  (periplasm)
   Genes: WP_046844158.1